Pyruvate metabolism - Paracoccus denitrificans
KEGG pathway pde00620
Organism: Paracoccus denitrificans (Prokaryotes > Bacteria > Alphaproteobacteria > Paracoccus)
Genes are placed on KEGG's reference pathway by orthology. The organism may not use every step.
Class: Metabolism > Carbohydrate metabolism

## Pyruvate oxidation, pyruvate => acetyl-CoA (module M00307, complete in this genome)
(1) Pyruvate + Thiamin diphosphate => 2-(alpha-Hydroxyethyl)thiamine diphosphate. Pyruvate + Thiamin diphosphate <=> 2-(alpha-Hydroxyethyl)thiamine diphosphate + CO2 (R00014, EC 1.2.4.1). Catalysed by pyruvate dehydrogenase E1 component subunit alpha: Pden_3892; pyruvate dehydrogenase E1 component subunit beta: Pden_3891.
(2) 2-(alpha-Hydroxyethyl)thiamine diphosphate + Enzyme N6-(lipoyl)lysine <=> [Dihydrolipoyllysine-residue acetyltransferase] S-acetyldihydrolipoyllysine + Thiamin diphosphate (R03270, EC 1.2.4.1). Catalysed by pyruvate dehydrogenase E1 component subunit alpha: Pden_3892; pyruvate dehydrogenase E1 component subunit beta: Pden_3891.
(3) [Dihydrolipoyllysine-residue acetyltransferase] S-acetyldihydrolipoyllysine <=> Acetyl-CoA + Enzyme N6-(dihydrolipoyl)lysine. Acetyl-CoA + Enzyme N6-(dihydrolipoyl)lysine <=> CoA + [Dihydrolipoyllysine-residue acetyltransferase] S-acetyldihydrolipoyllysine (R02569, EC 2.3.1.12). Catalysed by pyruvate dehydrogenase E2 component (dihydrolipoyllysine-residue acetyltransferase): Pden_4983, Pden_3890.
* Alternative to steps 1-3: Pyruvate => Acetyl-CoA. Pyruvate + CoA + NAD+ <=> Acetyl-CoA + CO2 + NADH + H+ (R00209, EC 1.2.1.104). Catalysed by pyruvate dehydrogenase E1 component subunit alpha: Pden_3892; pyruvate dehydrogenase E1 component subunit beta: Pden_3891; dihydrolipoyl dehydrogenase: Pden_0611, Pden_0551, Pden_4760; pyruvate dehydrogenase E2 component (dihydrolipoyllysine-residue acetyltransferase): Pden_4983, Pden_3890.
(4) Enzyme N6-(dihydrolipoyl)lysine <=> Enzyme N6-(lipoyl)lysine. Enzyme N6-(dihydrolipoyl)lysine + NAD+ <=> Enzyme N6-(lipoyl)lysine + NADH + H+ (R07618, EC 1.8.1.4). Catalysed by dihydrolipoyl dehydrogenase: Pden_0611, Pden_0551, Pden_4760.

## Phosphate acetyltransferase-acetate kinase pathway, acetyl-CoA => acetate (module M00579, complete in this genome)
(1) Acetyl-CoA <=> Acetyl phosphate. Acetyl-CoA + Orthophosphate <=> CoA + Acetyl phosphate (R00230, EC 2.3.1.8). Catalysed by phosphate acetyltransferase: Pden_1008, Pden_1640, Pden_4275, Pden_4209.
(2) Acetyl phosphate <=> Acetate. ATP + Acetate <=> ADP + Acetyl phosphate (R00315, EC 2.7.2.1). Catalysed by acetate kinase: Pden_4208.

## CAM (Crassulacean acid metabolism), light (module M00169, complete in this genome)
(1) (S)-Malate <=> Pyruvate + CO2. (S)-Malate + NADP+ <=> Pyruvate + CO2 + NADPH + H+ (R00216, EC 1.1.1.40). Catalysed by malate dehydrogenase (oxaloacetate-decarboxylating)(NADP+): Pden_0848, Pden_2224.
(2) Pyruvate <=> Phosphoenolpyruvate. ATP + Pyruvate + Orthophosphate <=> AMP + Phosphoenolpyruvate + Diphosphate (R00206, EC 2.7.9.1). Catalysed by pyruvate, orthophosphate dikinase: Pden_0541.

## Further reactions
* Oxaloacetate <=> (S)-Malate. (S)-Malate + NAD+ <=> Oxaloacetate + NADH + H+ (R00342, EC 1.1.1.37). Catalysed by malate dehydrogenase: Pden_0561.
* Phosphoenolpyruvate => Pyruvate. ATP + Pyruvate <=> ADP + Phosphoenolpyruvate (R00200, EC 2.7.1.40). Catalysed by pyruvate kinase: Pden_2276.
* Acetate <=> Acetyl adenylate. ATP + Acetate <=> Diphosphate + Acetyl adenylate (R00316, EC 6.2.1.1). Catalysed by acetyl-CoA synthetase: Pden_4550, Pden_4213, Pden_2909.
* Acetyl adenylate <=> Acetyl-CoA. Acetyl adenylate + CoA <=> AMP + Acetyl-CoA (R00236, EC 6.2.1.1). Catalysed by acetyl-CoA synthetase: Pden_4550, Pden_4213, Pden_2909.
* Acetyl-CoA => Acetoacetyl-CoA. 2 Acetyl-CoA <=> CoA + Acetoacetyl-CoA (R00238, EC 2.3.1.9). Catalysed by acetyl-CoA C-acetyltransferase: Pden_2663, Pden_2870, Pden_2907, Pden_2026, Pden_4819.
* Acetyl-CoA => (S)-Malate. (S)-Malate + CoA <=> Acetyl-CoA + H2O + Glyoxylate (R00472, EC 2.3.3.9). Catalysed by malate synthase: Pden_4051, Pden_1364.
* Pyruvate => Oxaloacetate. ATP + Pyruvate + HCO3- <=> ADP + Orthophosphate + Oxaloacetate (R00344, EC 6.4.1.1). Catalysed by pyruvate carboxylase: Pden_4144.
* Acetate <=> Acetyl-CoA. Succinyl-CoA + Acetate <=> Acetyl-CoA + Succinate (R10343, EC 2.8.3.18). Catalysed by succinyl-CoA:acetate CoA-transferase: Pden_4309.
* Acetyl-CoA => Malonyl-CoA. ATP + Acetyl-CoA + HCO3- <=> ADP + Orthophosphate + Malonyl-CoA (R00742, EC 6.4.1.2). Catalysed by acetyl-CoA carboxylase, biotin carboxylase subunit: Pden_1271; acetyl-CoA carboxylase carboxyl transferase subunit alpha: Pden_2339; acetyl-CoA carboxylase carboxyl transferase subunit beta: Pden_1987; acetyl-CoA carboxylase biotin carboxyl carrier protein: Pden_1272; acetyl-CoA/propionyl-CoA/long-chain acyl-CoA carboxylase, biotin carboxylase, biotin carboxyl carrier protein: Pden_0323.
* Acetyl-CoA => alpha-Isopropylmalate. alpha-Isopropylmalate + CoA <=> Acetyl-CoA + 3-Methyl-2-oxobutanoic acid + H2O (R01213, EC 2.3.3.13). Catalysed by 2-isopropylmalate synthase: Pden_4062, Pden_4030.
* Pyruvate <=> (R)-Lactate. (R)-Lactate + Quinone <=> Pyruvate + Hydroquinone (R11591, EC 1.1.5.12). Catalysed by D-lactate dehydrogenase (quinone): Pden_2928.
* (R)-Lactate => Pyruvate. (R)-Lactate + 2 Ferricytochrome c <=> Pyruvate + 2 Ferrocytochrome c + 2 H+ (R00197, EC 1.1.2.4). Catalysed by D-lactate dehydrogenase (cytochrome): Pden_2187.
* (R)-Lactate <=> Pyruvate. (R)-Lactate + NAD+ <=> Pyruvate + NADH + H+ (R00704, EC 1.1.1.28). Catalysed by D-lactate dehydrogenase (quinone): Pden_2928.
* Oxaloacetate <=> Phosphoenolpyruvate. ATP + Oxaloacetate <=> ADP + Phosphoenolpyruvate + CO2 (R00341, EC 4.1.1.49). Catalysed by phosphoenolpyruvate carboxykinase (ATP): Pden_2852.
* Phosphoenolpyruvate => Pyruvate. Nucleoside triphosphate + Pyruvate <=> NDP + Phosphoenolpyruvate (R02320, EC 2.7.1.40). Catalysed by pyruvate kinase: Pden_2276.
* (S)-Malate <=> Fumarate. (S)-Malate <=> Fumarate + H2O (R01082, EC 4.2.1.2). Catalysed by fumarate hydratase, class I: Pden_4119; fumarate hydratase, class II: Pden_1908.
* (S)-Lactate => Pyruvate. (S)-Lactate + 2 Ferricytochrome c <=> Pyruvate + 2 Ferrocytochrome c + 2 H+ (R00196, EC 1.1.2.3). Catalysed by L-lactate dehydrogenase (cytochrome): Pden_5062, Pden_4075.
* Ethanol <=> Acetaldehyde. Ethanol + NADP+ <=> Acetaldehyde + NADPH + H+ (R00746, EC 1.1.1.2). Catalysed by alcohol dehydrogenase (NADP+): Pden_3212.
* Acetaldehyde <=> Acetate. Acetaldehyde + NAD+ + H2O <=> Acetate + NADH + H+ (R00710, EC 1.2.1.3). Catalysed by aldehyde dehydrogenase (NAD+): Pden_3898, Pden_2755, Pden_1254, Pden_4971, Pden_3260, Pden_3228, Pden_3211.
* Acetaldehyde <=> Acetate. Acetaldehyde + NADP+ + H2O <=> Acetate + NADPH + H+ (R00711, EC 1.2.1.-). Catalysed by aldehyde dehydrogenase: Pden_2366.
* Ethanol <=> Acetaldehyde. Ethanol + NAD+ <=> Acetaldehyde + NADH + H+ (R00754, EC 1.1.1.1). Catalysed by S-(hydroxymethyl)glutathione dehydrogenase / alcohol dehydrogenase: Pden_0016; alcohol dehydrogenase, propanol-preferring: Pden_4206, Pden_2367.
* (R)-S-Lactoylglutathione => (R)-Lactate. (R)-S-Lactoylglutathione + H2O <=> Glutathione + (R)-Lactate (R01736, EC 3.1.2.6). Catalysed by hydroxyacylglutathione hydrolase: Pden_3813.
* (R)-Lactaldehyde <=> Methylglyoxal. (R)-Lactaldehyde + NAD+ <=> Methylglyoxal + NADH + H+ (R02527, EC 1.1.1.79). Catalysed by glyoxylate/hydroxypyruvate reductase: Pden_4963, Pden_4037.
* (R)-S-Lactoylglutathione <=> Methylglyoxal. (R)-S-Lactoylglutathione <=> Glutathione + Methylglyoxal (R02530, EC 4.4.1.5). Catalysed by lactoylglutathione lyase: Pden_0935, Pden_4708.
* Ethanol <=> Acetaldehyde. Ethanol + 2 Ferricytochrome cL <=> Acetaldehyde + 2 Ferrocytochrome cL + 2 H+ (R09127, EC 1.1.2.7). Catalysed by methanol dehydrogenase (cytochrome c) subunit 1: Pden_2993; methanol dehydrogenase (cytochrome c) subunit 2: Pden_2996.

## Compounds on the reference map, across all species
Pyruvate; Acetyl-CoA; Acetate; Oxaloacetate; Succinate; Formate; Thiamin diphosphate; Phosphoenolpyruvate; Malonyl-CoA; Acetaldehyde; Fumarate; (S)-Malate; (S)-Lactate; Acetyl phosphate; (R)-Lactate; Acetoacetyl-CoA; (S)-Lactaldehyde; Ethanol; Methylglyoxal; (R)-Lactaldehyde; (R)-2-Hydroxybutane-1,2,4-tricarboxylate; (R)-2-Ethylmalate; alpha-Isopropylmalate; Acetylenedicarboxylate; (R)-S-Lactoylglutathione; 2-Hydroxyethylenedicarboxylate; 2-(alpha-Hydroxyethyl)thiamine diphosphate; Acetyl adenylate; 2-Propylmalate; Enzyme N6-(lipoyl)lysine; Enzyme N6-(dihydrolipoyl)lysine; [Dihydrolipoyllysine-residue acetyltransferase] S-acetyldihydrolipoyllysine

## Modules complete in this genome
* Phosphate acetyltransferase-acetate kinase pathway, acetyl-CoA => acetate (M00579)
* Pyruvate oxidation, pyruvate => acetyl-CoA (M00307)
* CAM (Crassulacean acid metabolism), light (M00169)

## Related pathways
* Glycolysis / Gluconeogenesis; Citrate cycle (TCA cycle); Fatty acid biosynthesis; Alanine, aspartate and glutamate metabolism; Glycine, serine and threonine metabolism; Valine, leucine and isoleucine biosynthesis; Lysine biosynthesis; Glyoxylate and dicarboxylate metabolism; Propanoate metabolism; Butanoate metabolism; Nicotinate and nicotinamide metabolism
